EMBL GEMs Kocuria flava HO 9041: Lipids
Organism: Kocuria flava HO 9041
4 reactions and 2 genes.
The model file names no subsystems; reactions are grouped by the subsystem or pathway that their identifiers have in BiGG, VMH, KEGG or MetaCyc, so a group may be only a fragment of its pathway.

reaction | equation | compartment | EC | gene rule | PMID
ACACT5r_1: Acetyl CoA C acyltransferase  decanoyl CoA | Acetyl-CoA + Decanoyl CoA <-> 3-Oxododecanoyl-CoA + Coenzyme A | cytosol | 2.3.1.16 | - | -
ACACT6r_1: Acetyl CoA C acyltransferase  dodecanoyl CoA | Acetyl-CoA + Dodecanoyl CoA n C120CoA <-> 3-Oxotetradecanoyl-CoA + Coenzyme A | cytosol | - | - | -
ACOAD4_1: Acyl CoA dehydrogenase  decanoyl CoA | Nicotinamide adenine dinucleotide + Decanoyl CoA <-> Trans-Dec-2-enoyl-CoA + H+ + Nicotinamide adenine dinucleotide - reduced | cytosol | 1.1.1, 1.3.99.3 | WP_058857838.1 or WP_058857840.1 | -
ACOAD5_1: Acyl CoA dehydrogenase  dodecanoyl CoA | Nicotinamide adenine dinucleotide + Dodecanoyl CoA n C120CoA <-> H+ + Nicotinamide adenine dinucleotide - reduced + Trans Dodec 2 enoyl CoA | cytosol | - | WP_058857838.1 or WP_058857840.1 | -

Genes: WP_058857838.1, WP_058857840.1